Pathway: Phenylalanine, tyrosine and tryptophan biosynthesis - Paenibacillus litoralis MBLB4367
KEGG pathway plir00400
Organism: Paenibacillus litoralis MBLB4367 (Prokaryotes > Bacteria > Bacilli > Caryophanales)
The steps and any description are KEGG's general ones. This genome's genes are matched to them by orthology.
Only part of this genome's gene assignments is listed here.
Class: Metabolism > Amino acid metabolism

## Reactions
* 2-Dehydro-3-deoxy-D-arabino-heptonate 7-phosphate => 3-Dehydroquinate. 2-Dehydro-3-deoxy-D-arabino-heptonate 7-phosphate <=> 3-Dehydroquinate + Orthophosphate (R03083, EC 4.2.3.4). Catalysed by 3-dehydroquinate synthase: aroB (ACKGJP_16000).
* Phenylpyruvate <=> L-Phenylalanine. L-Phenylalanine + 2-Oxoglutarate <=> Phenylpyruvate + L-Glutamate (R00694, EC 2.6.1.9). Catalysed by histidinol-phosphate aminotransferase: hisC (ACKGJP_16040).
* 3-(4-Hydroxyphenyl)pyruvate <=> L-Tyrosine. L-Tyrosine + 2-Oxoglutarate <=> 3-(4-Hydroxyphenyl)pyruvate + L-Glutamate (R00734, EC 2.6.1.9). Catalysed by histidinol-phosphate aminotransferase: hisC.
